Organism: Ananas comosus
Source: MapMan bin assignment (PLAZA 5.0)

Genes assigned to this bin (1):
- LOC109711655 (cullin-3B-like)

MapMan bin: Protein homeostasis > ubiquitin-proteasome system > ubiquitin-fold protein conjugation > Cullin-based ubiquitylation complexes > CUL3-BTB E3 ubiquitin ligase complexes > scaffold component CUL3
Identifier: 19.2.2.8.2.1
Parent bin: Protein homeostasis > ubiquitin-proteasome system > ubiquitin-fold protein conjugation > Cullin-based ubiquitylation complexes > CUL3-BTB E3 ubiquitin ligase complexes
